A KEGG organism pathway
Organism: Molothrus ater (brown-headed cowbird) (Eukaryotes > Animals > Birds > Passeriformes)
The steps and any description are KEGG's general ones. This genome's genes are matched to them by orthology.
Only part of this genome's gene assignments is listed here.

Reaction sequence 1:
(1) Palmitoyl-CoA => 3-Dehydrosphinganine. Palmitoyl-CoA + L-Serine <=> 3-Dehydrosphinganine + CoA + CO2 (R01281, EC 2.3.1.50). Catalysed by serine palmitoyltransferase: SPTLC3 (118685055), SPTLC2 (118687306), SPTLC1 (118699331).
(2) 3-Dehydrosphinganine => Sphinganine. Sphinganine + NADP+ <=> 3-Dehydrosphinganine + NADPH + H+ (R02978, EC 1.1.1.102). Catalysed by 3-dehydrosphinganine reductase: KDSR (118701452).
(3) Sphinganine => Dihydroceramide. Acyl-CoA + Sphinganine <=> CoA + Dihydroceramide (R06517, EC 2.3.1.297, 2.3.1.298, 2.3.1.299). Catalysed by sphingoid base N-stearoyltransferase: CERS1 (118697100); very-long-chain ceramide synthase: CERS2 (118695971), 118697123; very-long-chain ceramide synthase / ultra-long-chain ceramide synthase: CERS3 (118690877).
(4) Dihydroceramide => N-Acylsphingosine. Dihydroceramide + 2 Ferrocytochrome b5 + Oxygen + 2 H+ <=> N-Acylsphingosine + 2 Ferricytochrome b5 + 2 H2O (R06519, EC 1.14.19.17). Catalysed by sphingolipid 4-desaturase/C4-monooxygenase: DEGS1 (118684957), DEGS2 (118687857).
(5) N-Acylsphingosine => Sphingosine. N-Acylsphingosine + H2O <=> Fatty acid + Sphingosine (R01494, EC 3.5.1.23). Catalysed by alkaline ceramidase: ACER1 (118697093), ACER2 (118699531); acid ceramidase: ASAH1 (118686232).

Reaction sequence 2:
(1) Sphingosine => Sphingosine 1-phosphate. Sphingosine + ATP <=> Sphingosine 1-phosphate + ADP (R01926, EC 2.7.1.91). Catalysed by sphingosine kinase: SPHK1 (118693643).
(2) Sphingosine 1-phosphate => Ethanolamine phosphate. Sphingosine 1-phosphate <=> Ethanolamine phosphate + Hexadecenal (R06516, EC 4.1.2.27). Catalysed by sphinganine-1-phosphate aldolase: SGPL1 (118688156).

Reaction sequence 3:
(1) N-Acylsphingosine => Galactosylceramide. UDP-alpha-D-galactose + N-Acylsphingosine <=> UDP + Galactosylceramide (R01500, EC 2.4.1.47). Catalysed by ceramide galactosyltransferase: UGT8 (118686218), 118688350.
(2) Galactosylceramide => Sulfatide. 3'-Phosphoadenylyl sulfate + Galactosylceramide <=> Adenosine 3',5'-bisphosphate + Sulfatide (R04017, EC 2.8.2.11). Catalysed by galactosylceramide sulfotransferase: GAL3ST1 (118693176).
(3) New starting compound: 1-Alkyl-2-acylglycerol => Galactosyl-1-alkyl-2-acylglycerol. 1-Alkyl-2-acylglycerol + UDP-alpha-D-galactose <=> Galactosyl-1-alkyl-2-acylglycerol + UDP (R10804, EC 2.4.1.47). Catalysed by ceramide galactosyltransferase: UGT8, 118688350.
(4) Galactosyl-1-alkyl-2-acylglycerol => Seminolipid. 3'-Phosphoadenylyl sulfate + Galactosyl-1-alkyl-2-acylglycerol <=> Adenosine 3',5'-bisphosphate + Seminolipid (R10805, EC 2.8.2.11). Catalysed by galactosylceramide sulfotransferase: GAL3ST1.

Further reactions:
* Glucosylceramide => Lactosylceramide. Glucosylceramide + UDP-alpha-D-galactose <=> Lactosylceramide + UDP (R03354, EC 2.4.1.274). Catalysed by beta-1,4-galactosyltransferase 6: B4GALT6 (118683941); beta-1,4-galactosyltransferase 5: B4GALT5 (118694569).
* Dihydroceramide => Sphinganine. Dihydroceramide + H2O <=> Fatty acid + Sphinganine (R06518, EC 3.5.1.23). Catalysed by dihydroceramidase: ACER3 (118686494); acid ceramidase: ASAH1.
* Sphinganine => Sphinganine 1-phosphate. ATP + Sphinganine <=> ADP + Sphinganine 1-phosphate (R02976, EC 2.7.1.91). Catalysed by sphingosine kinase: SPHK1.
* Sphinganine 1-phosphate => Ethanolamine phosphate. Sphinganine 1-phosphate <=> Ethanolamine phosphate + Hexadecanal (R02464, EC 4.1.2.27). Catalysed by sphinganine-1-phosphate aldolase: SGPL1.
* Sphinganine 1-phosphate => Sphinganine. Sphinganine 1-phosphate + H2O <=> Sphinganine + Orthophosphate (R06520, EC 3.1.3.4). Catalysed by phospholipid phosphatase: PLPP3 (118689490), PLPP2 (118697147), PLPP1 (118699092); sphingosine-1-phosphate phosphatase 1: SGPP1 (118687440); sphingosine-1-phosphate phosphotase 2: SGPP2 (118690399).
* Phytoceramide => Phytosphingosine. Phytoceramide + H2O <=> Fatty acid + Phytosphingosine (R06528, EC 3.5.1.23). Catalysed by acid ceramidase: ASAH1.
* N-Acylsphingosine => Ceramide 1-phosphate. ATP + N-Acylsphingosine <=> ADP + Ceramide 1-phosphate (R01495, EC 2.7.1.138). Catalysed by ceramide kinase: CERK (118697888).
* Ceramide 1-phosphate => N-Acylsphingosine. Ceramide 1-phosphate + H2O <=> N-Acylsphingosine + Orthophosphate (R06522, EC 3.1.3.4). Catalysed by phospholipid phosphatase: PLPP3, PLPP2, PLPP1; sphingosine-1-phosphate phosphatase 1: SGPP1; sphingosine-1-phosphate phosphotase 2: SGPP2.
* Galactosylceramide => N-Acylsphingosine. Galactosylceramide + H2O <=> D-Galactose + N-Acylsphingosine (R03617, EC 3.2.1.46). Catalysed by galactosylceramidase: GALC (118687554).
* Sphingomyelin => N-Acylsphingosine. Sphingomyelin + H2O <=> N-Acylsphingosine + Choline phosphate (R02541, EC 3.1.4.12). Catalysed by sphingomyelin phosphodiesterase: SMPD1 (118687263); sphingomyelin phosphodiesterase 2: SMPD2 (118696378); sphingomyelin phosphodiesterase 3: SMPD3 (118691066); sphingomyelin phosphodiesterase 4: SMPD4 (118693013).
* N-Acylsphingosine <=> Sphingomyelin. N-Acylsphingosine + Phosphatidylcholine <=> Sphingomyelin + 1,2-Diacyl-sn-glycerol (R08969, EC 2.7.8.27). Catalysed by sphingomyelin synthase / ceramide phosphoethanolamine synthase / phosphatidylethanolamine phospholipase C: SGMS2 (118686771), SGMS1 (118688408).
* N-Acylsphingosine => Ceramide phosphoethanolamine. Phosphatidylethanolamine + N-Acylsphingosine <=> Ceramide phosphoethanolamine + 1,2-Diacyl-sn-glycerol (R13541, EC 2.7.8.48). Catalysed by sphingomyelin synthase / ceramide phosphoethanolamine synthase / phosphatidylethanolamine phospholipase C: SGMS2, SGMS1; ceramide phosphoethanolamine synthase / phosphatidylethanolamine phospholipase C: SAMD8 (118688096).
* Digalactosylceramide => Galactosylceramide. Digalactosylceramide + H2O <=> Galactosylceramide + D-Galactose (R04019, EC 3.2.1.22). Catalysed by alpha-galactosidase: GLA (118698748).
* Sulfatide => Galactosylceramide. Sulfatide + H2O <=> Galactosylceramide + Sulfate (R04856, EC 3.1.6.8). Catalysed by arylsulfatase A: ARSA (118698349).
* Digalactosylceramide => Digalactosylceramide sulfate. 3'-Phosphoadenylyl sulfate + Digalactosylceramide <=> Adenosine 3',5'-bisphosphate + Digalactosylceramide sulfate (R05105, EC 2.8.2.11). Catalysed by galactosylceramide sulfotransferase: GAL3ST1.
* Sphingosine => N-Acylsphingosine. Acyl-CoA + Sphingosine <=> CoA + N-Acylsphingosine (R01496, EC 2.3.1.297, 2.3.1.298, 2.3.1.299). Catalysed by sphingoid base N-stearoyltransferase: CERS1; very-long-chain ceramide synthase: CERS2, 118697123; very-long-chain ceramide synthase / ultra-long-chain ceramide synthase: CERS3.
* Sphingosine => Psychosine. UDP-alpha-D-galactose + Sphingosine <=> UDP + Psychosine (R01928, EC 2.4.1.47). Catalysed by ceramide galactosyltransferase: UGT8, 118688350.
* Psychosine => Sphingosine. Psychosine + H2O <=> D-Galactose + Sphingosine (R13179, EC 3.2.1.46). Catalysed by galactosylceramidase: GALC.
* Glucosylceramide => N-Acylsphingosine. Glucosylceramide + H2O <=> D-Glucose + N-Acylsphingosine (R01498, EC 3.2.1.45). Catalysed by glucosylceramidase: GBA1 (118695840), 118696157; non-lysosomal glucosylceramidase: 118699059.
* Lactosylceramide => Glucosylceramide. Lactosylceramide + H2O <=> Glucosylceramide + D-Galactose (R03355, EC 3.2.1.23). Catalysed by beta-galactosidase: GLB1 (118701575).
* Lactosylceramide => Lactosylceramide sulfate. 3'-Phosphoadenylyl sulfate + Lactosylceramide <=> Adenosine 3',5'-bisphosphate + Lactosylceramide sulfate (R12960, EC 2.8.2.11). Catalysed by galactosylceramide sulfotransferase: GAL3ST1.
* Lactosylceramide sulfate => Lactosylceramide. Lactosylceramide sulfate + H2O <=> Lactosylceramide + Sulfate (R12961, EC 3.1.6.8). Catalysed by arylsulfatase A: ARSA.
* Sphingosine 1-phosphate => Sphingosine. Sphingosine 1-phosphate + H2O <=> Sphingosine + Orthophosphate (R06521, EC 3.1.3.4). Catalysed by phospholipid phosphatase: PLPP3, PLPP2, PLPP1; sphingosine-1-phosphate phosphatase 1: SGPP1; sphingosine-1-phosphate phosphotase 2: SGPP2.
* GM4 => Galactosylceramide. Galactosylceramide + N-Acetylneuraminate <=> GM4 + H2O (R04018, EC 3.2.1.18). Catalysed by sialidase-2/3/4: NEU2 (118690248), NEU4 (118690416), NEU3 (118699948).
* alpha-D-Galactosyl-(1->4)-beta-D-galactosyl-(1->4)-beta-D-glucosyl-(1<->1)-ceramide => Lactosylceramide. alpha-D-Galactosyl-(1->4)-beta-D-galactosyl-(1->4)-beta-D-glucosyl-(1<->1)-ceramide + H2O <=> D-Galactose + Lactosylceramide (R03618, EC 3.2.1.22). Catalysed by alpha-galactosidase: GLA.
* D-Galactosyl-N-acetyl-D-galactosaminyl-(N-acetylneuraminyl)-D-galactosyl-D-glucosylceramide => N-Acetyl-D-galactosaminyl-(N-acetylneuraminyl)-D-galactosyl-D-glucosylceramide. D-Galactosyl-N-acetyl-D-galactosaminyl-(N-acetylneuraminyl)-D-galactosyl-D-glucosylceramide + H2O <=> N-Acetyl-D-galactosaminyl-(N-acetylneuraminyl)-D-galactosyl-D-glucosylceramide + D-Galactose (R04633, EC 3.2.1.23). Catalysed by beta-galactosidase: GLB1.
* GM3 => Lactosylceramide. Lactosylceramide + N-Acetylneuraminate <=> GM3 + H2O (R03491, EC 3.2.1.18). Catalysed by sialidase-2/3/4: NEU2, NEU4, NEU3.
* GA1 => GA2. GA1 + H2O <=> GA2 + D-Galactose (R05112, EC 3.2.1.23). Catalysed by beta-galactosidase: GLB1.
* D-Glucosylsphingosine => Sphingosine. D-Glucosylsphingosine + H2O <=> D-Glucose + Sphingosine (R13178, EC 3.2.1.45). Catalysed by glucosylceramidase: GBA1, 118696157; non-lysosomal glucosylceramidase: 118699059.

Other genes on the map:
* PSAP (118687997): saposin [K12382]
* GM2A (118692248): ganglioside GM2 activator [K12383]

This pathway is Sphingolipid metabolism - Molothrus ater (brown-headed cowbird).
KEGG pathway mate00600
Class: Metabolism > Lipid metabolism

Modules complete in this genome:
* Lactosylceramide biosynthesis (M00066)
* Sphingosine biosynthesis (M00099)
* Sphingosine degradation (M00100)
* Sulfoglycolipids biosynthesis, ceramide/1-alkyl-2-acylglycerol => sulfatide/seminolipid (M00067)
* Ceramide biosynthesis (M00094)
